Organism: Intoshia linei. Proteins placed by automatic annotation (unreviewed entries).

Member: UDP-glucose 4-epimerase (EC 5.1.3.2); UDP-N-acetylglucosamine 4-epimerase (EC 5.1.3.7). Genes: A3Q56_00799 (A0A177BB00)
  UDP-alpha-D-glucose = UDP-alpha-D-galactose [RHEA:22168]
  UDP-N-acetyl-alpha-D-glucosamine = UDP-N-acetyl-alpha-D-galactosamine [RHEA:20517]

Pathway: galactose metabolism (carbohydrate metabolism) in Intoshia linei.
